# Vesicle trafficking > post-Golgi trafficking > vesicle tethering > Golgin-mediated tethering > golgin (GC5/TMF)

Organism: Coffea canephora
Source: MapMan bin assignment (PLAZA 5.0)

Genes assigned to this bin (1):
- Cc04_g03000

Identifier: 22.3.4.10.6
Parent bin: Vesicle trafficking > post-Golgi trafficking > vesicle tethering > Golgin-mediated tethering
